L-proline degradation into L-glutamate in Mycobacterium tuberculosis CDC1551

Class: Amino-acid degradation. Proteins placed by automatic annotation (unreviewed entries).

Sub-pathway: L-glutamate from L-proline
Step 1 of 2: proline dehydrogenase (EC 1.5.5.2). Genes: MT1225 (L7N4T0)
  L-proline + a quinone = (S)-1-pyrroline-5-carboxylate + a quinol + H(+) [RHEA:23784]
Step 2 of 2: L-glutamate gamma-semialdehyde dehydrogenase (EC 1.2.1.88). Genes: pruA (MT1224, L7N4Z6)
  L-glutamate 5-semialdehyde + NAD(+) + H2O = L-glutamate + NADH + 2 H(+) [RHEA:30235]
